Fatty acids biosynthesis in Streptococcus agalactiae 2603VR

Genome GCF_000007265.1 (Bacilli); 13 of 15 orthologous groups present.

- AccA, Acetyl-CoA carboxylase alpha subunit (COG0825; EC 6.4.1.2): SAG_RS04550 (WP_001058274.1, 257 aa)
  hydrogencarbonate + acetyl-CoA + ATP = malonyl-CoA + ADP + phosphate + H(+)
- AccB, Biotin carboxyl carrier protein (COG0511): SAG_RS04530 (WP_000354298.1, 166 aa)
- AccC, Biotin carboxylase (COG0439; EC 6.3.4.14): SAG_RS04540 (WP_000473511.1, 456 aa)
  N(6)-biotinyl-L-lysyl-[protein] + hydrogencarbonate + ATP = N(6)-carboxybiotinyl-L-lysyl-[protein] + ADP + phosphate + H(+)
- AccD, Acetyl-CoA carboxylase beta subunit (COG0777; EC 6.4.1.2): SAG_RS04545 (WP_001173385.1, 291 aa)
  hydrogencarbonate + acetyl-CoA + ATP = malonyl-CoA + ADP + phosphate + H(+)
- FabD, Malonyl CoA-acyl carrier protein transacylase (COG0331; EC 2.3.1.39): SAG_RS04515 (WP_001045399.1, 308 aa), SAG_RS06080 (WP_000859501.1, 282 aa)
  holo-[ACP] + malonyl-CoA = malonyl-[ACP] + CoA
- FabH, 3-oxoacyl-[acyl-carrier-protein] synthase III (COG0332; EC 2.3.1.41;EC 2.3.1.180): SAG_RS04500 (WP_000230695.1, 323 aa)
  a fatty acyl-[ACP] + malonyl-[ACP] + H(+) = a 3-oxoacyl-[ACP] + holo-[ACP] + CO2; malonyl-[ACP] + acetyl-CoA + H(+) = 3-oxobutanoyl-[ACP] + CO2 + CoA
- FabG, 3-oxoacyl-[acyl-carrier-protein] reductase (COG1028; EC 1.1.1.100): SAG_RS04520 (WP_001176108.1, 244 aa), SAG_RS05440 (WP_000048144.1, 254 aa), SAG_RS06085 (WP_000861303.1, 240 aa), SAG_RS06300 (WP_000047578.1, 279 aa), SAG_RS10370 (WP_000170241.1, 232 aa), SAG_RS12065 (WP_000139169.1, 270 aa)
  a (3R)-hydroxyacyl-[ACP] + NADP(+) = a 3-oxoacyl-[ACP] + NADPH + H(+)
- FabA, 3-hydroxymyristoyl/3-hydroxydecanoyl-[acyl carrier protein] dehydratase (COG0764; EC 4.2.1.59): SAG_RS04535 (WP_000565430.1, 140 aa), SAG_RS06095 (WP_000164166.1, 158 aa)
  a (3R)-hydroxyacyl-[ACP] = a (2E)-enoyl-[ACP] + H2O
- FabB, 3-oxoacyl-[acyl-carrier-protein] synthase (COG0304; EC 2.3.1.41): SAG_RS04525 (WP_000175070.1, 410 aa), SAG_RS06120 (WP_000118223.1, 731 aa)
  a fatty acyl-[ACP] + malonyl-[ACP] + H(+) = a 3-oxoacyl-[ACP] + holo-[ACP] + CO2
- PaaJ, Acetyl-CoA acetyltransferase (COG0183; EC 2.3.1.9): SAG_RS05160 (WP_000796107.1, 371 aa)
  2 acetyl-CoA = acetoacetyl-CoA + CoA
- FadB, 3-hydroxyacyl-CoA dehydrogenase (COG1250; EC 1.1.1.35): SAG_RS10975 (WP_255299816.1, 326 aa)
  a (3S)-3-hydroxyacyl-CoA + NAD(+) = a 3-oxoacyl-CoA + NADH + H(+)
- CaiD, Enoyl-CoA hydratase/carnithine racemase (COG1024; EC 4.2.1.17;EC 4.2.1.149): SAG_RS04490 (WP_000667365.1, 263 aa)
  (1) a 4-saturated-(3S)-3-hydroxyacyl-CoA = a (3E)-enoyl-CoA + H2O. (2) a (3S)-3-hydroxyacyl-CoA = a (2E)-enoyl-CoA + H2O; (R)-carnitinyl-CoA = crotonobetainyl-CoA + H2O
- AcpP, Acyl carrier protein (COG0236): SAG_RS02740 (WP_000085641.1, 79 aa), SAG_RS04505 (WP_000257836.1, 74 aa), SAG_RS11510 (WP_000351975.1, 79 aa)
Not found in this genome: FabI (COG0623), CaiA (COG1960)
